homogalacturonan biosynthesis

Organism: Zea mays CML247
Source: MaizeGDB_E2P2_CML247 E2P2 pathway table (computationally predicted pathway/genome database)

Steps:
1. a homogalacturonan + UDP-α-D-galacturonate => a homogalacturonan + UDP (EC 2.4.1.43; 2.4.1.43-RXN)
   enzyme: polygalacturonate 4-alpha-galacturonosyltransferase, encoded by Zm00023ab009620, Zm00023ab015130, Zm00023ab016580, Zm00023ab018390, Zm00023ab020630, Zm00023ab030880, Zm00023ab053710, Zm00023ab055400, Zm00023ab064550, Zm00023ab071410, Zm00023ab077510, Zm00023ab077610, Zm00023ab104780, Zm00023ab106690, Zm00023ab114690, Zm00023ab117530, Zm00023ab122220, Zm00023ab133040, Zm00023ab133050, Zm00023ab140110, Zm00023ab158530, Zm00023ab175440, Zm00023ab200150, Zm00023ab200420, Zm00023ab223140, Zm00023ab234910, Zm00023ab246510, Zm00023ab248040, Zm00023ab248930, Zm00023ab252350, Zm00023ab261410, Zm00023ab326030, Zm00023ab329060, Zm00023ab338950, Zm00023ab339530, Zm00023ab340320, Zm00023ab346620, Zm00023ab382690, Zm00023ab383250, Zm00023ab403710, Zm00023ab406030, Zm00023ab406350, Zm00023ab407380, Zm00023ab411530, Zm00023ab416920, Zm00023ab432940, Zm00023ab439880, Zm00023ab444440
2. S-adenosyl-L-methionine + a homogalacturonan => methyl-esterified homogalacturonan + S-adenosyl-L-homocysteine + H+ (EC 2.1.1; RXN-2081)
   no enzyme is linked to this step in the database

Genes (48): Zm00023ab009620, Zm00023ab015130, Zm00023ab016580, Zm00023ab018390, Zm00023ab020630, Zm00023ab030880, Zm00023ab053710, Zm00023ab055400, Zm00023ab064550, Zm00023ab071410, Zm00023ab077510, Zm00023ab077610, Zm00023ab104780, Zm00023ab106690, Zm00023ab114690, Zm00023ab117530, Zm00023ab122220, Zm00023ab133040, Zm00023ab133050, Zm00023ab140110, Zm00023ab158530, Zm00023ab175440, Zm00023ab200150, Zm00023ab200420, Zm00023ab223140, Zm00023ab234910, Zm00023ab246510, Zm00023ab248040, Zm00023ab248930, Zm00023ab252350, Zm00023ab261410, Zm00023ab326030, Zm00023ab329060, Zm00023ab338950, Zm00023ab339530, Zm00023ab340320, Zm00023ab346620, Zm00023ab382690, Zm00023ab383250, Zm00023ab403710, Zm00023ab406030, Zm00023ab406350, Zm00023ab407380, Zm00023ab411530, Zm00023ab416920, Zm00023ab432940, Zm00023ab439880, Zm00023ab444440

Identifier: PWY-1061
Synonyms: pectin biosynthesis
Pathway class: Primary Cell Wall; Polysaccharide Biosynthesis
Linked pathways: UDP-α-D-galacturonate -> UDP-α-D-galacturonate biosynthesis II (from D-galacturonate) -> UDP-α-D-galacturonate biosynthesis I (from UDP-D-glucuronate)
Evidence in the reference record: experimental
References: PMID 11554482, 11553763, 10482684, 10805450, 15563616

Summary (from the reference record of this pathway):
Homogalacturonan (HGA) is a linear chain of 1,4-linked a-D-galacturonic acid residues in which some of the carboxyl groups are methyl esterified. HGA accounts for up to 60% of the pectin found in primary cell walls of all plants. To synthesize HGA, UDP-galacturonate is formed from UDP-glucuronate in the cytosol. UDP- galacturonate is then transported into the Golgi by a proposed UDP- galacturonate:UMP antiporter. The galacturonate residue is transferred onto a growing HGA chain. Some of the newly added galacturonate residues are methyl esterifed at the C-6 carboxyl group. Vesicles containing the newly synthesized HGA are targeted to and fuse with the plasmamembrane thereby releasing the HGA into the exocellular space for subsequent incorporation into the wall.
